# Virion - Hepatitis viruses - Phocoena phocoena (harbor porpoise)
KEGG pathway pphc03272
Organism: Phocoena phocoena (harbor porpoise) (Eukaryotes > Animals > Mammals > Artiodactyla)
Derived from the reference map by orthology, which does not show that the pathway is active here.
Only part of this genome's gene assignments is listed here.
Class: Genetic Information Processing > Information processing in viruses

Genes
* DPP4 (136125504): dipeptidyl-peptidase 4 [K01278; EC 3.4.14.5]
* EGFR (136127833): epidermal growth factor receptor [K04361; EC 2.7.10.1]
* CLDN1 (136121906): claudin [K06087]
* CLDN18 (136122450): claudin [K06087]
* CLDN8 (136122453): claudin [K06087]
* CLDN11 (136122470): claudin [K06087]
* CLDN16 (136122517): claudin [K06087]
* CLDN17 (136122652): claudin [K06087]
* CLDN14 (136122665): claudin [K06087]
* CLDN19 (136126735): claudin [K06087]
* CLDN25 (136127627): claudin [K06087]
* CLDN12 (136128265): claudin [K06087]
* CLDN20 (136132291): claudin [K06087]
* CLDN5 (136132956): claudin [K06087]
* CLDN3 (136134486): claudin [K06087]
* CLDN4 (136134600): claudin [K06087]
* CLDN6 (136134727): claudin [K06087]
* CLDN9 (136134793): claudin [K06087]
* CLDN15 (136134805): claudin [K06087]
* CLDN10 (136137599): claudin [K06087]
* CLDN7 (136138090): claudin [K06087]
* 136141842: claudin [K06087]
* CLDN23 (136141886): claudin [K06087]
* CLDN2 (136142847): claudin [K06087]
* OCLN (136119949): occludin [K06088]
* HSPG2 (136120889): basement membrane-specific heparan sulfate proteoglycan core protein [K06255]
* CD9 (136130455): CD9 antigen [K06460]
* CD63 (136130559): CD63 antigen [K06497]
* CD81 (136126337): CD81 antigen [K06508]
* LAMP1 (136137712): lysosomal-associated membrane protein 1/2 [K06528]
* LAMP2 (136142364): lysosomal-associated membrane protein 1/2 [K06528]
* EPCAM (136133496): epithelial cell adhesion molecule [K06737]
* TSG101 (136127128): ESCRT-I complex subunit TSG101 [K12183]
* CHMP4B (136134912): charged multivesicular body protein 4b isoform X1 [K12194]
* VPS4B (136132707): vacuolar protein-sorting-associated protein 4 [K12196]
* VPS4A (136140497): vacuolar protein-sorting-associated protein 4 [K12196]
* CHMP1B (136133087): charged multivesicular body protein 1 [K12197]
* PDCD6IP (136128840): programmed cell death 6-interacting protein [K12200]
* LDLR (136120700): low-density lipoprotein receptor [K12473]
* SCARB1 (136133329): scavenger receptor class B, member 1 [K13885]
* SLC10A1 (136119292): solute carrier family 10 (sodium/bile acid cotransporter), member 1 [K14341]
* CHMP7 (136124566): charged multivesicular body protein 7 [K15053]
* IST1 (136140598): vacuolar protein sorting-associated protein IST1 [K19476]
* TGOLN2 (136133516): trans-Golgi network integral membrane protein [K27870]
